Organism: Corynebacterium yudongzhengii. Proteins placed by automatic annotation (unreviewed entries).

Member: tRNA (guanine(46)-N(7))-methyltransferase (EC 2.1.1.33). Genes: trmB (DF222_03510, A0A2U1T8F2)
  guanosine(46) in tRNA + S-adenosyl-L-methionine = N(7)-methylguanosine(46) in tRNA + S-adenosyl-L-homocysteine [RHEA:42708]

Pathway: N(7)-methylguanine-tRNA biosynthesis (trna modification) in Corynebacterium yudongzhengii.
